MapMan bin: Protein translocation > peroxisome > PEX19 insertion system > chaperone component PEX19
Species: Petunia axillaris
Database: MapMan bin assignment (PLAZA 5.0)
Identifier: 23.4.2.1
Parent bin: Protein translocation > peroxisome > PEX19 insertion system

Genes assigned to this bin (1):
- Peaxi162Scf00174g00143
